Non-phosphorylated Entner-Doudoroff pathway in Tropicibacter oceani YMD87

Genome GCF_029958925.1 (Alphaproteobacteria); 9 of 11 orthologous groups present.

- Gdh, Glucose 1-dehydrogenase (COG1063; EC 1.1.1.47): QF118_RS05080 (WP_282301560.1, 347 aa), QF118_RS16000 (WP_282300050.1, 350 aa), QF118_RS17325 (WP_282300287.1, 344 aa)
- Gld, Glucose 1-dehydrogenase (COG2303; EC 1.1.5.9): QF118_RS02585 (WP_282301086.1, 520 aa), QF118_RS10030 (WP_282302451.1, 550 aa), QF118_RS17360 (WP_282300294.1, 542 aa), QF118_RS18445 (WP_282300501.1, 530 aa)
- Gnl, Gluconolactonase (COG3386; EC 3.1.1.17): QF118_RS16005 (WP_282300051.1, 309 aa), QF118_RS16720 (WP_282300180.1, 282 aa), QF118_RS18970 (WP_282302578.1, 293 aa)
- GntF, Gluconate kinase (COG1070; EC 2.7.1.12): QF118_RS01410 (WP_282300852.1, 483 aa), QF118_RS17955 (WP_282300406.1, 456 aa)
- Gad, Gluconate dehydratase (COG4948; EC 4.2.1.39): QF118_RS04790 (WP_282301503.1, 410 aa), QF118_RS05640 (WP_282301669.1, 321 aa), QF118_RS09280 (WP_282302341.1, 361 aa), QF118_RS09360 (WP_282302357.1, 375 aa), QF118_RS13790 (WP_282299627.1, 414 aa), QF118_RS17330 (WP_282300288.1, 366 aa), QF118_RS18940 (WP_282302573.1, 408 aa)
- CutA, Glyceraldehyde dehydrogenase large chain (COG1529; EC 1.2.99.8): QF118_RS07680 (WP_282302040.1, 747 aa), QF118_RS09580 (WP_282298845.1, 763 aa), QF118_RS10420 (WP_282298999.1, 804 aa), QF118_RS10810 (WP_282299072.1, 743 aa), QF118_RS12875 (WP_282299458.1, 786 aa)
- CutB, Glyceraldehyde dehydrogenase medium chain (COG1319; EC 1.2.99.8): QF118_RS07670 (WP_282302038.1, 286 aa), QF118_RS10430 (WP_282299001.1, 284 aa), QF118_RS12880 (WP_282299459.1, 261 aa)
- CutC, Glyceraldehyde dehydrogenase small chain (COG2080; EC 1.2.99.8): QF118_RS07675 (WP_282302039.1, 159 aa), QF118_RS10425 (WP_282299000.1, 163 aa), QF118_RS10815 (WP_282299073.1, 151 aa), QF118_RS12870 (WP_282299457.1, 161 aa)
- GckA, Glycerate 2-kinase (COG2379; EC 2.7.1.165): QF118_RS13470 (WP_282299565.1, 422 aa)
Not found in this genome: GntK (COG3265), GarK (COG1929)
